# Protein modification > cysteine disulfide formation > endoplasmic reticulum > protein disulfide isomerase (PDI-L)

Organism: Arabidopsis thaliana
Source: MapMan bin assignment (MapMan store resource 532)

Genes assigned to this bin (6):
- PDIL1-1 (PDI-like 1-1)
- PDIL1-2 (PDI-like 1-2)
- PDIL1-3 (PDI-like 1-3)
- PDIL1-5 (PDI-like 1-5)
- PDIL1-4 (PDI-like 1-4)
- PDIL1-6 (PDI-like 1-6)

Identifier: 18.12.1.4
Parent bin: Protein modification > cysteine disulfide formation > endoplasmic reticulum
